Organism: Tarenaya hassleriana
Source: MapMan bin assignment (PLAZA 5.0)

Genes assigned to this bin (1):
- THA.LOC104826054

MapMan bin: Protein modification > S-nitrosylation > S-nitrosoglutathione reductase (GSNOR)
Identifier: 18.7.1
Parent bin: Protein modification > S-nitrosylation
